One subsystem of AGORA2 Anaerococcus tetradius ATCC 35098, a genome-scale metabolic model of Anaerococcus tetradius ATCC 35098, version 2.01: 42 reactions and 20 genes.

reaction | equation | compartment | EC | gene rule | PMID
Adenylate Kinase | AMP + ATP <=> 2 ADP | cytosol | 2.7.4.3 | HMPREF0077_RS04245 | -
adenylate kinase (Inorganic triphosphate) | AMP + triphosphate(5-) <=> ADP + Diphosphate | cytosol | 2.7.4.3 | HMPREF0077_RS04245 | -
Adenylate Cyclase | ATP => 3,5-cyclic AMP(1-) + Diphosphate | cytosol | 4.6.1.1 | HMPREF0077_RS01830 or HMPREF0077_RS01830 | -
ADPribose Diphosphatase | ADPribose + H2O => AMP + 2 H+ + alpha-D-Ribose 5-phosphate | cytosol | 3.6.1.13 | HMPREF0077_RS00550 | -
3, 5-Bisphosphate Nucleotidase | H2O + adenosine 3,5-bismonophosphate(4-) => AMP + phosphate | cytosol | 3.1.3.7, 3.1.3.97 | - | -
ATPcytidine 5-Phosphotransferase | ATP + Cytidine => ADP + CMP + H+ | cytosol | 2.7.1.213, 2.7.1.48 | HMPREF0077_RS02755 | -
cytidine kinase (GTP) | Cytidine + GTP => CMP + GDP + H+ | cytosol | 2.7.1.213, 2.7.1.48 | HMPREF0077_RS02755 | -
ITPcytidine 5-phosphotransferase | Cytidine + ITP(3-) => CMP + H+ + IDP(3-) | cytosol | 2.7.4.14 | HMPREF0077_RS00575 | -
Cytidylate Kinase (CMP) | ATP + CMP <=> ADP + CDP | cytosol | 2.7.4.14, 2.7.4.25 | HMPREF0077_RS00575 | -
Nucleoside-Diphosphate Kinase (ATP:CDP) | ATP + CDP <=> ADP + CTP | cytosol | 2.7.4.6 | - | -
ribonucleoside-triphosphate reductase (CTP) | CTP + Reduced thioredoxin => dCTP + H2O + Oxidized thioredoxin | cytosol | 1.17.4.2 | HMPREF0077_RS00675 | -
Ribonucleoside-Diphosphate Reductase (CDP) | CDP + Reduced thioredoxin => dCDP + H2O + Oxidized thioredoxin | cytosol | 1.17.4.1 | HMPREF0077_RS03580 or HMPREF0077_RS03565 | -
Cytidylate Kinase (dCMP) | ATP + dCMP <=> ADP + dCDP | cytosol | 2.7.4.13, 2.7.4.14, 2.7.4.25 | HMPREF0077_RS00575 | -
Deoxyguanylate Kinase (dGMP:ATP) | ATP + dGMP <=> ADP + dGDP | cytosol | 2.7.4.12, 2.7.4.13, 2.7.4.8 | HMPREF0077_RS00910 | -
Deoxyuridine Kinase (ATP:Deoxyuridine) | ATP + Deoxyuridine => ADP + dUMP + H+ | cytosol | 2.7.1.145, 2.7.1.21 | HMPREF0077_RS00445 | -
Deoxyuridine Phosphorylase | Deoxyuridine + phosphate <=> 2-Deoxy-D-ribose 1-phosphate + uracil | cytosol | 2.4.2.1, 2.4.2.2, 2.4.2.3, 2.4.2.4 | HMPREF0077_RS00865 or HMPREF0077_RS02505 | -
Guanosine ribohydrolase | Guanosine + H2O => Guanine + D-ribose | cytosol | 3.2.2.1 | HMPREF0077_RS07870 | -
IMP Dehydrogenase | H2O + IMP + NAD+ => H+ + NADH + Xanthosine 5-phosphate | cytosol | 1.1.1.205 | HMPREF0077_RS00120 | -
GMP Synthase | ATP + L-glutamine + H2O + Xanthosine 5-phosphate => AMP + L-glutamate + GMP + 2 H+ + Diphosphate | cytosol | 6.3.5.2 | - | -
Guanylate Kinase (GMP:ATP) | ATP + GMP <=> ADP + GDP | cytosol | 2.7.4.8 | HMPREF0077_RS00910 | -
guanylate kinase (GMPdATP) | dATP + GMP <=> dADP + GDP | cytosol | 2.7.4.8 | HMPREF0077_RS00910 | -
ATP:AMP Phosphotransferase Ec:2.7.4.11 | ATP + dAMP(2-) <=> ADP + dADP | cytosol | 2.7.4.11 | HMPREF0077_RS04245 | -
Inosine hydrolase | H2O + Inosine => Hypoxanthine + D-ribose | cytosol | 3.2.2.8 | HMPREF0077_RS07870 | -
hypoxanthine dehydrogenase | H2O + Hypoxanthine + NAD+ => H+ + NADH + Xanthine | cytosol | 1.17.1.4 | (HMPREF0077_RS04960 or HMPREF0077_RS04940) or HMPREF0077_RS04945 or (HMPREF0077_RS04960 or HMPREF0077_RS04950) | -
Purine-Nucleoside Phosphorylase (Xanthosine) | phosphate + xanthosine <=> alpha-D-Ribose 1-phosphate + Xanthine | cytosol | 2.4.2.-, 2.4.2.1 | HMPREF0077_RS00865 | -
Purine-Nucleoside Phosphorylase (Adenosine) | Adenosine + phosphate <=> Adenine + alpha-D-Ribose 1-phosphate | cytosol | 2.4.2.1 | HMPREF0077_RS00865 | -
adenine deaminase | Adenine + H2O + H+ => Hypoxanthine + Ammonium | cytosol | 3.5.4.2 | HMPREF0077_RS02650 | -
Nucleoside-Diphosphate Kinase (ATP:GDP) | ATP + GDP <=> ADP + GTP | cytosol | 2.7.4.6 | - | -
Nucleoside-Diphosphate Kinase (ATP:UDP) | ATP + UDP <=> ADP + UTP | cytosol | 2.7.4.6 | - | -
CTP Synthase (NH3) | ATP + Ammonium + UTP => ADP + CTP + 2 H+ + phosphate | cytosol | 6.3.4.2 | - | -
UTPcytidine 5-phosphotransferase | Cytidine + UTP => CMP + H+ + UDP | cytosol | 2.7.1.48 | HMPREF0077_RS02755 | -
ribonucleoside-triphosphate reductase (UTP) | Reduced thioredoxin + UTP => dUTP + H2O + Oxidized thioredoxin | cytosol | 1.17.4.2 | HMPREF0077_RS00675 | -
Ribonucleoside-Diphosphate Reductase (ADP) | ADP + Reduced thioredoxin => dADP + H2O + Oxidized thioredoxin | cytosol | 1.17.4.1 | HMPREF0077_RS03580 or HMPREF0077_RS03565 | -
Ribonucleoside-Diphosphate Reductase (GDP) | GDP + Reduced thioredoxin => dGDP + H2O + Oxidized thioredoxin | cytosol | 1.17.4.1 | HMPREF0077_RS03580 or HMPREF0077_RS03565 | -
Ribonucleoside-Diphosphate Reductase (UDP) | Reduced thioredoxin + UDP => dUDP + H2O + Oxidized thioredoxin | cytosol | 1.17.4.1 | HMPREF0077_RS03580 or HMPREF0077_RS03565 | -
ribonucleoside-triphosphate reductase (ATP) | ATP + Reduced thioredoxin => dATP + H2O + Oxidized thioredoxin | cytosol | 1.17.4.2 | HMPREF0077_RS00675 | -
ribonucleoside-triphosphate reductase (GTP) | GTP + Reduced thioredoxin => dGTP + H2O + Oxidized thioredoxin | cytosol | 1.17.4.2 | HMPREF0077_RS00675 | -
Thymidine Kinase (ATP:Thymidine) | ATP + Thymidine => ADP + dTMP + H+ | cytosol | 2.7.1.145, 2.7.1.21 | HMPREF0077_RS00445 | -
DTMP Kinase | ATP + dTMP => ADP + dTDP | cytosol | 2.7.4.12, 2.7.4.13, 2.7.4.9 | HMPREF0077_RS02070 | -
Nucleoside-Diphosphate Kinase (ATP:dTDP) | ATP + dTDP <=> ADP + dTTP | cytosol | 2.7.4.6 | - | -
UMP Kinase | ATP + UMP <=> ADP + UDP | cytosol | 2.7.4.14, 2.7.4.22, 2.7.4.4 | - | -
Xanthosine hydrolase | H2O + xanthosine => D-ribose + Xanthine | cytosol | 3.2.2.8 | HMPREF0077_RS07870 | -

Subsystem: Nucleotide interconversion